One subsystem of AGORA2 Parabacteroides distasonis ERR1022415, a genome-scale metabolic model of Parabacteroides distasonis ERR1022415, version 2.01: 22 reactions and 17 genes.
Reactions are grouped by the subsystem they have in other AGORA2 strains.

1. Alpha-Amylase, Extracellular (Strch1 -> Strch2), periplasmatic
   8 H2O + starch, structure 1 (1,6-{7[1,4-Glc], 4[1,4-Glc]}) → 8 D-glucose + starch, structure 2 (1,6-{2[1,4-Glc], [1,4-Glc]})  (periplasm)

2. Oligo-1, 6-Glucosidase (Strch2 ->Strch3), Extracellular, periplasmatic
   H2O + starch, structure 2 (1,6-{2[1,4-Glc], [1,4-Glc]}) → D-glucose + Maltose  (periplasm)

3. 1,4-beta-D-Glucan glucohydrolase, EC 3.2.1.21
   cellobiose + H2O → 2 D-glucose  (cytoplasm)
   Genes: ERR1022415.contigs.RAST.CDS.2219 or ERR1022415.contigs.RAST.CDS.1116 or ERR1022415.contigs.RAST.CDS.3492 or ERR1022415.contigs.RAST.CDS.3697 or ERR1022415.contigs.RAST.CDS.3420 or ERR1022415.contigs.RAST.CDS.2220

4. beta-glucosidase (methyl-alpha-D-glucoside), EC 3.2.1.21
   H2O + alpha-Methyl-D-glucoside ⇌ D-glucose + methanol  (cytoplasm)
   Genes: ERR1022415.contigs.RAST.CDS.2219 or ERR1022415.contigs.RAST.CDS.1116 or ERR1022415.contigs.RAST.CDS.3492 or ERR1022415.contigs.RAST.CDS.3697 or ERR1022415.contigs.RAST.CDS.2220 or ERR1022415.contigs.RAST.CDS.3420

5. beta-glucosidase, EC 3.2.1.21
   H2O + beta-Methylglucoside ⇌ D-glucose + methanol  (cytoplasm)
   Genes: ERR1022415.contigs.RAST.CDS.2220 or ERR1022415.contigs.RAST.CDS.3420 or ERR1022415.contigs.RAST.CDS.3697 or ERR1022415.contigs.RAST.CDS.3492 or ERR1022415.contigs.RAST.CDS.1116 or ERR1022415.contigs.RAST.CDS.2219

6. Maltodextrin glucosidase (dextrin), EC 3.2.1.20
   Dextrin + 5 H2O → 6 D-glucose  (cytoplasm)
   Genes: ERR1022415.contigs.RAST.CDS.1327

7. glycogen phosphorylase
   Glycogen + phosphate → D-Glucose 1-phosphate  (cytoplasm)
   Genes: ERR1022415.contigs.RAST.CDS.4221 or ERR1022415.contigs.RAST.CDS.944

8. Isomaltose 6-alpha-D-glucanohydrolase, EC 3.2.1.10
   H2O + Isomaltose, Brachiose → 2 D-glucose  (cytoplasm)
   Genes: ERR1022415.contigs.RAST.CDS.1327

9. alpha,alpha-trehalose-phosphate synthase (UDP-forming), EC 2.4.1.15
   D-Glucose 6-phosphate + UDPglucose → H+ + alpha,alpha-Trehalose 6-phosphate + UDP  (cytoplasm)
   Genes: ERR1022415.contigs.RAST.CDS.1228

10. trehalose-phosphatase, EC 3.1.3.12
   H2O + alpha,alpha-Trehalose 6-phosphate → phosphate + Trehalose  (cytoplasm)
   Genes: ERR1022415.contigs.RAST.CDS.1228

11. Alpha, Alpha-Trehalase, EC 3.2.1.28
   H2O + Trehalose → 2 D-glucose  (cytoplasm)
   Genes: ERR1022415.contigs.RAST.CDS.2900

12. Amylomaltase (maltotriose), EC 2.4.1.25
   Maltose + maltotriose → D-glucose + Maltotetraose  (cytoplasm)
   Genes: ERR1022415.contigs.RAST.CDS.2995

13. Amylomaltase (maltotetraose), EC 2.4.1.25
   Maltose + Maltotetraose → D-glucose + maltopentaose  (cytoplasm)
   Genes: ERR1022415.contigs.RAST.CDS.2995

14. Amylomaltase (maltopentaose), EC 2.4.1.25
   Maltose + maltopentaose → D-glucose + Maltohexaose  (cytoplasm)
   Genes: ERR1022415.contigs.RAST.CDS.2995

15. Amylomaltase (maltohexaose), EC 2.4.1.25
   Maltose + Maltohexaose → D-glucose + maltoheptaose  (cytoplasm)
   Genes: ERR1022415.contigs.RAST.CDS.2995

16. Maltodextrin glucosidase (maltoheptaose), EC 3.2.1.1
   H2O + maltoheptaose → D-glucose + Maltohexaose  (cytoplasm)
   Genes: ERR1022415.contigs.RAST.CDS.1327

17. Maltodextrin glucosidase (maltohexaose), EC 3.2.1.1
   H2O + Maltohexaose → D-glucose + maltopentaose  (cytoplasm)
   Genes: ERR1022415.contigs.RAST.CDS.1327

18. Maltodextrin glucosidase (maltopentaose), EC 3.2.1.1
   H2O + maltopentaose → D-glucose + Maltotetraose  (cytoplasm)
   Genes: ERR1022415.contigs.RAST.CDS.1327

19. Maltodextrin glucosidase (maltotetraose), EC 3.2.1.1
   H2O + Maltotetraose → D-glucose + maltotriose  (cytoplasm)
   Genes: ERR1022415.contigs.RAST.CDS.1327

20. Maltodextrin Glucosidase (Maltotriose), EC 3.2.1.20
   H2O + maltotriose → D-glucose + Maltose  (cytoplasm)
   Genes: ERR1022415.contigs.RAST.CDS.1327

21. Alpha-Glucosidase, EC 3.2.1.20
   H2O + Maltose → 2 D-glucose  (cytoplasm)
   Genes: ERR1022415.contigs.RAST.CDS.1327 or ERR1022415.contigs.RAST.CDS.429 or ERR1022415.contigs.RAST.CDS.4272 or ERR1022415.contigs.RAST.CDS.2935

22. maltose O-acetyltransferase, EC 2.3.1.79
   Acetyl-CoA + Maltose ⇌ Acetyl-maltose + CoA  (cytoplasm)
   Genes: ERR1022415.contigs.RAST.CDS.4357 or ERR1022415.contigs.RAST.CDS.4358

Genes: ERR1022415.contigs.RAST.CDS.2995, ERR1022415.contigs.RAST.CDS.2219, ERR1022415.contigs.RAST.CDS.1116, ERR1022415.contigs.RAST.CDS.3492, ERR1022415.contigs.RAST.CDS.3697, ERR1022415.contigs.RAST.CDS.3420, ERR1022415.contigs.RAST.CDS.2220, ERR1022415.contigs.RAST.CDS.1327, ERR1022415.contigs.RAST.CDS.4221, ERR1022415.contigs.RAST.CDS.944, ERR1022415.contigs.RAST.CDS.429, ERR1022415.contigs.RAST.CDS.4272, ERR1022415.contigs.RAST.CDS.2935, ERR1022415.contigs.RAST.CDS.4357, ERR1022415.contigs.RAST.CDS.4358, ERR1022415.contigs.RAST.CDS.1228, ERR1022415.contigs.RAST.CDS.2900

Subsystem: Starch and sucrose metabolism